MapMan bin: Cytoskeleton organisation > microtubular network > Kinesin microtubule-based motor protein activities
Species: Lonicera japonica
Database: MapMan bin assignment (PLAZA 5.0)
Identifier: 20.1.3
Parent bin: Cytoskeleton organisation > microtubular network
Child terms with annotated genes: Cytoskeleton organisation > microtubular network > Kinesin microtubule-based motor protein activities > motor protein (Kinesin-1) (1); Cytoskeleton organisation > microtubular network > Kinesin microtubule-based motor protein activities > motor protein (Kinesin-12) (6); Cytoskeleton organisation > microtubular network > Kinesin microtubule-based motor protein activities > motor protein (Kinesin-13) (5); Cytoskeleton organisation > microtubular network > Kinesin microtubule-based motor protein activities > motor protein (Kinesin-14) (20); Cytoskeleton organisation > microtubular network > Kinesin microtubule-based motor protein activities > motor protein (Kinesin-U) (4); Cytoskeleton organisation > microtubular network > Kinesin microtubule-based motor protein activities > motor protein (Kinesin-4) (3); Cytoskeleton organisation > microtubular network > Kinesin microtubule-based motor protein activities > motor protein (Kinesin-5) (4); Cytoskeleton organisation > microtubular network > Kinesin microtubule-based motor protein activities > motor protein (Kinesin-6) (1); Cytoskeleton organisation > microtubular network > Kinesin microtubule-based motor protein activities > motor protein (Kinesin-7) (12); Cytoskeleton organisation > microtubular network > Kinesin microtubule-based motor protein activities > motor protein (Kinesin-8) (2); Cytoskeleton organisation > microtubular network > Kinesin microtubule-based motor protein activities > motor protein (Kinesin-10) (6)

Cytoskeleton organisation > microtubular network > Kinesin microtubule-based motor protein activities > motor protein (Kinesin-1) (1):
Lj9A682T48

Cytoskeleton organisation > microtubular network > Kinesin microtubule-based motor protein activities > motor protein (Kinesin-12) (6):
- Lj1A884G88
- Lj3A357T49
- Lj3C375T8
- Lj6A347T39
- Lj6C699T8
- Lj9C361T16

Cytoskeleton organisation > microtubular network > Kinesin microtubule-based motor protein activities > motor protein (Kinesin-13) (5):
Lj3C817G22 Lj3C820G14 Lj5A59G65 Lj6A677G77 Lj9A508T67

Cytoskeleton organisation > microtubular network > Kinesin microtubule-based motor protein activities > motor protein (Kinesin-14) (20):
Lj1C1222T7, Lj1C805T5, Lj1C862T8, Lj1C895T15, Lj2A1200G62, Lj2A507T50, Lj2C187G2, Lj2C386T5, Lj2C507G14, Lj2C535G3, Lj4A86G78, Lj4C246T10, Lj5A534T53, Lj5C148T5, Lj5C343G2, Lj8A221T68, Lj9A672G85, Lj9C204G4, Lj9C426T14, Lju188C9T2

Cytoskeleton organisation > microtubular network > Kinesin microtubule-based motor protein activities > motor protein (Kinesin-U) (4):
- Lj2A20G44
- Lj2A205T62
- Lj7A527G67
- Lj2A20G42

Cytoskeleton organisation > microtubular network > Kinesin microtubule-based motor protein activities > motor protein (Kinesin-4) (3):
Lj4C766T11 Lj4C737G6 Lj4A62T63

Cytoskeleton organisation > microtubular network > Kinesin microtubule-based motor protein activities > motor protein (Kinesin-5) (4):
- Lj1A178T40
- Lj2C140T8
- Lj3C996G12
- Lju41C55G1

Cytoskeleton organisation > microtubular network > Kinesin microtubule-based motor protein activities > motor protein (Kinesin-6) (1):
Lj4C22G4

Cytoskeleton organisation > microtubular network > Kinesin microtubule-based motor protein activities > motor protein (Kinesin-7) (12):
- Lj4C632T13
- Lj4A216T56
- Lj5A152G72
- Lj9C383T6
- Lj4A75G32
- Lj2A398G40
- Lj5C191G7
- Lj4C791G14
- Lj4C920T7
- Lj2C465G2
- Lj5C189G13
- Lj2A472T32

Cytoskeleton organisation > microtubular network > Kinesin microtubule-based motor protein activities > motor protein (Kinesin-8) (2):
Lj9A433T94, Lj2C427T2

Cytoskeleton organisation > microtubular network > Kinesin microtubule-based motor protein activities > motor protein (Kinesin-10) (6):
- Lj3A968T31
- Lj3C690T4
- Lj6A628G38
- Lju891C3T6
- Lj8C22T8
- Lj3A687T20
